Receptor: K4BC66
Organism: Solanum lycopersicum

Ligands in cell-cell communication lists:
K4CNR8: listed by PlantPhoneDB; from orthologs
K4CX24: listed by PlantPhoneDB; from orthologs
K4DHQ4: listed by PlantPhoneDB; from orthologs